Gut microbiome atlas model msp_0751: Pentose phosphate pathway
Organism: unclassified Christensenellaceae-Catabacteriaceae (metagenomic species pangenome msp_0751)
13 reactions.
The model file names no subsystems; reactions are grouped by the subsystem or pathway that their identifiers have in BiGG, VMH, KEGG or MetaCyc, so a group may be only a fragment of its pathway.

- ATP + D-Ribose -> ADP + ribose-5-phosphate in the cytosol. ATP:D-ribose 5-phosphotransferase (EC 2.7.1.15), no gene assigned.
- ATP + ribose-5-phosphate -> AMP + PRPP in the cytosol. ATP:D-ribose-5-phosphate pyrophosphotransferase (EC 2.7.6.1), no gene assigned.
- ribose-5-phosphate <-> D-Ribulose5-phosphate in the cytosol. D-Ribose-5-phosphate ketol-isomerase (EC 5.3.1.6), no gene assigned.
- D-Ribulose5-phosphate <-> D-Xylulose5-phosphate in the cytosol. D-Ribulose-5-phosphate 3-epimerase (EC 5.1.3.1), no gene assigned.
- Ribose 1-phosphate <-> ribose-5-phosphate in the cytosol. D-Ribose 1,5-phosphomutase (EC 5.4.2.2, 5.4.2.7), no gene assigned.
- NAD + beta-D-Glucose <-> NADH + H+ + Gluconolactone in the cytosol. beta-D-Glucose:NAD+ 1-oxoreductase (EC 1.1.1.47), no gene assigned.
- NADP + beta-D-Glucose <-> NADPH + H+ + Gluconolactone in the cytosol. beta-D-Glucose:NADP+ 1-oxoreductase (EC 1.1.1.47), no gene assigned.
- ATP + 2-keto-3-deoxygluconate -> ADP + 2-Keto-3-deoxy-6-phosphogluconate in the cytosol. ATP:2-dehydro-3-deoxy-D-gluconate 6-phosphotransferase (EC 2.7.1.45), no gene assigned.
- 2-Keto-3-deoxy-6-phosphogluconate <-> Pyruvate + Glyceraldehyde3-phosphate in the cytosol. 2-dehydro-3-deoxy-D-gluconate-6-phosphate (EC 4.1.2.14), no gene assigned.
- deoxyribose-5-phosphate <-> Acetaldehyde + Glyceraldehyde3-phosphate in the cytosol. 2-Deoxy-D-ribose-5-phosphate acetaldehyde-lyase (EC 4.1.2.4), no gene assigned.
- Glyceraldehyde3-phosphate + Sedoheptulose7-phosphate -> ribose-5-phosphate + D-Xylulose5-phosphate in the cytosol. Sedoheptulose-7-phosphate:D-glyceraldehyde-3-phosphate (EC 2.2.1.1), no gene assigned.
- deoxyribose-1-phosphate <-> deoxyribose-5-phosphate in the cytosol. 2-Deoxy-D-ribose 1-phosphate 1,5-phosphomutase (EC 5.4.2.7), no gene assigned.
- ADP + deoxyribose-5-phosphate <-> ATP + Thyminose in the cytosol. Deoxyribokinase (EC 2.7.1.15), no gene assigned.